A KEGG organism pathway
Organism: Gilliamella apis (Prokaryotes > Bacteria > other Gammaproteobacteria > Gilliamella)
The steps and any description are KEGG's general ones. This genome's genes are matched to them by orthology.

Reactions:
- Succinate + Quinone => Fumarate + Hydroquinone. Quinone + Succinate <=> Hydroquinone + Fumarate (R02164, EC 1.3.5.1). Catalysed by succinate dehydrogenase subunit C: RAM11_11410; succinate dehydrogenase subunit D: frdD (RAM11_11415).
- Ubiquinone + NADH + H+ => Ubiquinol + NAD+. Ubiquinone + NADH + H+ + 4 H+ <=> Ubiquinol + NAD+ + 4 H+ (R11945, EC 7.1.1.2). Catalysed by NADH-quinone oxidoreductase subunit J: RAM11_11560; NADH-quinone oxidoreductase subunit K: nuoK (RAM11_11555); NADH-quinone oxidoreductase subunit L: RAM11_11550; NADH-quinone oxidoreductase subunit M: RAM11_11545; NADH-quinone oxidoreductase subunit N: RAM11_11540.

Other genes on the map:
- RAM11_01825: NAD(P)/FAD-dependent oxidoreductase [K03885; EC 1.6.5.9]
- RAM11_10445: cytochrome ubiquinol oxidase subunit I [K00425; EC 7.1.1.7]
- cydB (RAM11_10440): cytochrome d ubiquinol oxidase subunit II [K00426; EC 7.1.1.7]
- atpA (RAM11_00720): F0F1 ATP synthase subunit alpha [K02111; EC 7.1.2.2, 7.2.2.1]
- atpD (RAM11_00730): F0F1 ATP synthase subunit beta [K02112; EC 7.1.2.2, 7.2.2.1]
- atpG (RAM11_00725): F0F1 ATP synthase subunit gamma [K02115]
- atpH (RAM11_00715): F0F1 ATP synthase subunit delta [K02113]
- RAM11_00735: F0F1 ATP synthase subunit epsilon [K02114]
- atpB (RAM11_00700): F0F1 ATP synthase subunit A [K02108]
- atpF (RAM11_00710): F0F1 ATP synthase subunit B [K02109]
- atpE (RAM11_00705): F0F1 ATP synthase subunit C [K02110]
- ppa (RAM11_05065): inorganic diphosphatase [K01507; EC 3.6.1.1]
- ppk1 (RAM11_07130): polyphosphate kinase 1 [K00937; EC 2.7.4.1]

Compounds on the reference map, across all species:
H2O; ATP; NAD+; NADH; Oxygen; ADP; Orthophosphate; Diphosphate; Succinate; H+; Fumarate; Triphosphate

This pathway is Oxidative phosphorylation - Gilliamella apis.
KEGG pathway gaq00190
Class: Metabolism > Energy metabolism

Modules complete in this genome:
- F-type ATPase, prokaryotes and chloroplasts (M00157)
